L-arginine biosynthesis in Schleiferilactobacillus perolens DSM 12744

Class: Amino-acid biosynthesis. Proteins placed by automatic annotation (unreviewed entries).

Sub-pathway: carbamoyl phosphate from bicarbonate
Step 1 of 1: carbamoyl-phosphate synthase (glutamine-hydrolyzing) (EC 6.3.5.5). Genes: carA (FD09_GL001622, A0A0R1MKG9)
  hydrogencarbonate + L-glutamine + 2 ATP + H2O = carbamoyl phosphate + L-glutamate + 2 ADP + phosphate + 2 H(+) [RHEA:18633]
  L-glutamine + H2O = L-glutamate + NH4(+) [RHEA:15889]
Step 1 of 1: carbamoyl-phosphate synthase (glutamine-hydrolyzing) (EC 6.3.5.5); carbamoyl-phosphate synthase (ammonia) (EC 6.3.4.16). Genes: carB (FD09_GL001621, A0A0R1MKJ3)
  hydrogencarbonate + L-glutamine + 2 ATP + H2O = carbamoyl phosphate + L-glutamate + 2 ADP + phosphate + 2 H(+) [RHEA:18633]
  hydrogencarbonate + NH4(+) + 2 ATP = carbamoyl phosphate + 2 ADP + phosphate + 2 H(+) [RHEA:18029]

Not placed at a step:
Other members. Genes: argR (FD09_GL002474, A0A0R1MXP0), argR (FD09_GL001503, A0A0R1N276)
